Organism: Arabis alpina
Source: PlantRegMap
Method: promoter scan with the factor's binding motif, no further support

Genes with the motif in their promoter (386):
AALP_AA1G003600, AALP_AA1G020400, AALP_AA1G028700, AALP_AA1G033600, AALP_AA1G033900, AALP_AA1G052400, AALP_AA1G056600, AALP_AA1G058600, AALP_AA1G063900, AALP_AA1G064100, AALP_AA1G074100, AALP_AA1G081200, AALP_AA1G108900, AALP_AA1G112600, AALP_AA1G114700, AALP_AA1G128100, AALP_AA1G129000, AALP_AA1G142700, AALP_AA1G160300, AALP_AA1G161200, AALP_AA1G161900, AALP_AA1G164700, AALP_AA1G168100, AALP_AA1G194300, AALP_AA1G195400,
AALP_AA1G200900, AALP_AA1G216100, AALP_AA1G223400, AALP_AA1G230400, AALP_AA1G236500, AALP_AA1G241400, AALP_AA1G251300, AALP_AA1G252700, AALP_AA1G261100, AALP_AA1G281000, AALP_AA1G319800, AALP_AA1G328900, AALP_AA1G345100, AALP_AA1G349500, AALP_AA2G003000, AALP_AA2G005500, AALP_AA2G021500, AALP_AA2G022400, AALP_AA2G031600, AALP_AA2G036200, AALP_AA2G037400, AALP_AA2G038700, AALP_AA2G050900, AALP_AA2G082500, AALP_AA2G093800,
AALP_AA2G128800, AALP_AA2G131000, AALP_AA2G163000, AALP_AA2G169200, AALP_AA2G172500, AALP_AA2G174900, AALP_AA2G176500, AALP_AA2G182500, AALP_AA2G192100, AALP_AA2G199600, AALP_AA2G202400, AALP_AA2G202500, AALP_AA2G206700, AALP_AA2G212800, AALP_AA2G220400, AALP_AA2G238200, AALP_AA2G239600, AALP_AA2G240400, AALP_AA2G246500, AALP_AA3G000100, AALP_AA3G012300, AALP_AA3G018900, AALP_AA3G024000, AALP_AA3G038000, AALP_AA3G040600,
AALP_AA3G041100, AALP_AA3G042500, AALP_AA3G049100, AALP_AA3G059400, AALP_AA3G061600, AALP_AA3G061700, AALP_AA3G083100, AALP_AA3G161900, AALP_AA3G172600, AALP_AA3G183700, AALP_AA3G188600, AALP_AA3G192500, AALP_AA3G208400, AALP_AA3G210900, AALP_AA3G228000, AALP_AA3G230500, AALP_AA3G231300, AALP_AA3G232800, AALP_AA3G244500, AALP_AA3G248300, AALP_AA3G259200, AALP_AA3G260400, AALP_AA3G272600, AALP_AA3G280700, AALP_AA3G289500,
AALP_AA3G290500, AALP_AA3G300300, AALP_AA3G307100, AALP_AA3G308400, AALP_AA3G308700, AALP_AA3G313900, AALP_AA3G319400, AALP_AA3G320500, AALP_AA3G326400, AALP_AA3G329600, AALP_AA3G337900, AALP_AA3G346400, AALP_AA3G355800, AALP_AA3G376800, AALP_AA4G010500, AALP_AA4G015600, AALP_AA4G019400, AALP_AA4G021500, AALP_AA4G038700, AALP_AA4G042400, AALP_AA4G042500, AALP_AA4G046800, AALP_AA4G058200, AALP_AA4G063900, AALP_AA4G067200,
AALP_AA4G067900, AALP_AA4G075000, AALP_AA4G076100, AALP_AA4G076700, AALP_AA4G089300, AALP_AA4G094400, AALP_AA4G097400, AALP_AA4G104900, AALP_AA4G105000, AALP_AA4G105100, AALP_AA4G117700, AALP_AA4G123100, AALP_AA4G151000, AALP_AA4G155500, AALP_AA4G159600, AALP_AA4G163800, AALP_AA4G171000, AALP_AA4G179200, AALP_AA4G185600, AALP_AA4G197200, AALP_AA4G202600, AALP_AA4G206400, AALP_AA4G209400, AALP_AA4G228400, AALP_AA4G229400,
AALP_AA4G232400, AALP_AA4G232700, AALP_AA4G241800, AALP_AA4G244100, AALP_AA4G264000, AALP_AA5G013700, AALP_AA5G035800, AALP_AA5G042900, AALP_AA5G045400, AALP_AA5G051900, AALP_AA5G053300, AALP_AA5G078700, AALP_AA5G084700, AALP_AA5G117300, AALP_AA5G117400, AALP_AA5G129000, AALP_AA5G133000, AALP_AA5G133400, AALP_AA5G136200, AALP_AA5G138900, AALP_AA5G149300, AALP_AA5G149400, AALP_AA5G152900, AALP_AA5G153000, AALP_AA5G156500,
AALP_AA5G157400, AALP_AA5G162200, AALP_AA5G176000, AALP_AA5G190900, AALP_AA5G217100, AALP_AA5G220800, AALP_AA5G228800, AALP_AA5G233900, AALP_AA5G242000, AALP_AA5G247700, AALP_AA5G248000, AALP_AA5G264700, AALP_AA5G266700, AALP_AA5G269100, AALP_AA5G271700, AALP_AA5G280400, AALP_AA5G290700, AALP_AA5G291500, AALP_AA5G291600, AALP_AA6G003000, AALP_AA6G005300, AALP_AA6G007700, AALP_AA6G009800, AALP_AA6G021200, AALP_AA6G028300,
AALP_AA6G031300, AALP_AA6G037000, AALP_AA6G046900, AALP_AA6G047000, AALP_AA6G049700, AALP_AA6G082500, AALP_AA6G082600, AALP_AA6G082800, AALP_AA6G097200, AALP_AA6G110100, AALP_AA6G128300, AALP_AA6G129400, AALP_AA6G131400, AALP_AA6G133600, AALP_AA6G138900, AALP_AA6G143100, AALP_AA6G143700, AALP_AA6G151700, AALP_AA6G171500, AALP_AA6G176100, AALP_AA6G188400, AALP_AA6G194300, AALP_AA6G194400, AALP_AA6G195300, AALP_AA6G195600,
AALP_AA6G200200, AALP_AA6G201100, AALP_AA6G203900, AALP_AA6G207100, AALP_AA6G209600, AALP_AA6G216300, AALP_AA6G221400, AALP_AA6G240200, AALP_AA6G249800, AALP_AA6G250300, AALP_AA6G250900, AALP_AA6G253700, AALP_AA6G257900, AALP_AA6G268500, AALP_AA6G269800, AALP_AA6G273300, AALP_AA6G285200, AALP_AA6G298500, AALP_AA6G304700, AALP_AA6G306000, AALP_AA6G341200, AALP_AA6G350400, AALP_AA7G002000, AALP_AA7G016900, AALP_AA7G019900,
AALP_AA7G047700, AALP_AA7G053300, AALP_AA7G056400, AALP_AA7G061600, AALP_AA7G077300, AALP_AA7G077400, AALP_AA7G078900, AALP_AA7G089200, AALP_AA7G091700, AALP_AA7G102800, AALP_AA7G107400, AALP_AA7G115900, AALP_AA7G116600, AALP_AA7G122000, AALP_AA7G133600, AALP_AA7G140200, AALP_AA7G146600, AALP_AA7G149800, AALP_AA7G156700, AALP_AA7G164900, AALP_AA7G171500, AALP_AA7G179200, AALP_AA7G207100, AALP_AA7G236600, AALP_AA7G236700,
AALP_AA7G242000, AALP_AA7G255100, AALP_AA7G255400, AALP_AA7G263800, AALP_AA7G268900, AALP_AA8G010000, AALP_AA8G015900, AALP_AA8G016700, AALP_AA8G018900, AALP_AA8G045200, AALP_AA8G045300, AALP_AA8G049000, AALP_AA8G066600, AALP_AA8G069300, AALP_AA8G080000, AALP_AA8G082100, AALP_AA8G099500, AALP_AA8G108600, AALP_AA8G117500, AALP_AA8G125700, AALP_AA8G170500, AALP_AA8G185000, AALP_AA8G188900, AALP_AA8G191200, AALP_AA8G191300,
AALP_AA8G199600, AALP_AA8G205900, AALP_AA8G208300, AALP_AA8G211700, AALP_AA8G213300, AALP_AA8G219600, AALP_AA8G249100, AALP_AA8G254800, AALP_AA8G258800, AALP_AA8G269000, AALP_AA8G274900, AALP_AA8G293200, AALP_AA8G322700, AALP_AA8G333300, AALP_AA8G349200, AALP_AA8G357500, AALP_AA8G364200, AALP_AA8G364500, AALP_AA8G365900, AALP_AA8G366000, AALP_AA8G367900, AALP_AA8G378100, AALP_AA8G380800, AALP_AA8G391200, AALP_AA8G391700,
AALP_AA8G399800, AALP_AA8G400100, AALP_AA8G403400, AALP_AA8G407600, AALP_AA8G418300, AALP_AA8G421600, AALP_AA8G431100, AALP_AA8G433300, AALP_AA8G438100, AALP_AA8G461100, AALP_AA8G472800, AALP_AA8G474900, AALP_AA8G485600, AALP_AA8G501200, AALP_AA8G506700, AALP_AA8G511200, AALP_AA8G512900, AALP_AAs40503U000200, AALP_AAs41118U000100, AALP_AAs42316U000100, AALP_AAs44946U000200, AALP_AAs46267U000200, AALP_AAs46761U000100, AALP_AAs46979U000100, AALP_AAs48252U001500,
AALP_AAs49362U000500, AALP_AAs51720U000500, AALP_AAs53273U000100, AALP_AAs54352U000100, AALP_AAs54397U000200, AALP_AAs57561U000200, AALP_AAs57989U000200, AALP_AAs58197U000100, AALP_AAs58848U000100, AALP_AAs59531U000200, AALP_AAs60313U000100, AALP_AAs62663U000100, AALP_AAs62663U000200, AALP_AAs63007U000100, AALP_AAs63728U000100, AALP_AAs63758U000200, AALP_AAs63807U000200, AALP_AAs64007U000200, AALP_AAs64569U000200, AALP_AAs67142U000200, AALP_AAs67164U000100, AALP_AAs67340U000100, AALP_AAs67532U001600, AALP_AAs67696U000300, AALP_AAs67875U000200,
AALP_AAs68437U000300, AALP_AAs68488U000700, AALP_AAs68732U000100, AALP_AAs68745U000700, AALP_AAs69373U000300, AALP_AAs70065U000200, AALP_AAs73230U000200, AALP_AAs73735U000500, AALP_AAs74140U000100, AALP_AAs74839U000100, MLO

Regulon: AALP_AA8G129300 targets
